A KEGG organism pathway
Organism: Tenebrio molitor (yellow mealworm) (Eukaryotes > Animals > Insects > Coleoptera)
The steps and any description are KEGG's general ones. This genome's genes are matched to them by orthology.
Only part of this genome's gene assignments is listed here.

[Reaction sequence 1]
1. sn-Glycerol 3-phosphate => 1-Acyl-sn-glycerol 3-phosphate. sn-Glycerol 3-phosphate + Acyl-CoA <=> 1-Acyl-sn-glycerol 3-phosphate + CoA (R00851, EC 2.3.1.15). Catalysed by glycerol-3-phosphate O-acyltransferase 1/2: mino (138126811).
2. 1-Acyl-sn-glycerol 3-phosphate => Phosphatidate. Phosphatidate + CoA <=> 1-Acyl-sn-glycerol 3-phosphate + Acyl-CoA (R02241, EC 2.3.1.51). Catalysed by lysophosphatidate acyltransferase: Agpat1 (138136742); lysocardiolipin and lysophospholipid acyltransferase: 138129560; lysophospholipid acyltransferase 1/2: oys (138134673); lysophosphatidic acid acyltransferase / lysophosphatidylinositol acyltransferase: 138131677.
3. Phosphatidate => 1,2-Diacyl-sn-glycerol. Phosphatidate + H2O <=> 1,2-Diacyl-sn-glycerol + Orthophosphate (R02239, EC 3.1.3.4). Catalysed by phosphatidate phosphatase LPIN: Lpin (138123463); diacylglycerol diphosphate phosphatase / phosphatidate phosphatase: 138135724.
4. 1,2-Diacyl-sn-glycerol => Triacylglycerol. Triacylglycerol + CoA <=> 1,2-Diacyl-sn-glycerol + Acyl-CoA (R02251, EC 2.3.1.20). Catalysed by diacylglycerol O-acyltransferase 1: mdy (138130981).

[Reaction sequence 2]
1. Triacylglycerol => 1,2-Diacyl-sn-glycerol. Triacylglycerol + H2O <=> 1,2-Diacyl-sn-glycerol + Fatty acid (R02250, EC 3.1.1.3). Catalysed by gastric triacylglycerol lipase: 138133467; patatin-like phospholipase domain-containing protein 2: 138134139.
2. 1,2-Diacyl-sn-glycerol => 1-Acylglycerol. 1,2-Diacyl-sn-glycerol + H2O <=> 1-Acylglycerol + Fatty acid (R02687, EC 3.1.1.3). Catalysed by gastric triacylglycerol lipase: 138133467; patatin-like phospholipase domain-containing protein 2: 138134139.
3. 1-Acylglycerol => Glycerol. 1-Acylglycerol + H2O <=> Glycerol + Fatty acid (R01351, EC 3.1.1.23). Catalysed by abhydrolase domain-containing protein 16A: 138126264.

[Further reactions]
- Glycerol => sn-Glycerol 3-phosphate. ATP + Glycerol <=> ADP + sn-Glycerol 3-phosphate (R00847, EC 2.7.1.30). Catalysed by glycerol kinase: Gk1 (138128253), 138129269, Gk2 (138137925).
- 1-Acylglycerol => 1-Acyl-sn-glycerol 3-phosphate. ATP + 1-Acylglycerol <=> ADP + 1-Acyl-sn-glycerol 3-phosphate (R02757, EC 2.7.1.94). Catalysed by acylglycerol kinase: Mulk (138133019).
- 1-Acylglycerol => 1,2-Diacyl-sn-glycerol. Acyl-CoA + 1-Acylglycerol <=> CoA + 1,2-Diacyl-sn-glycerol (R03755, EC 2.3.1.22). Catalysed by 2-acylglycerol O-acyltransferase 2: 138135313, 138136083; DGAT1/2-independent enzyme synthesizing storage lipids: 138123074.
- 1,2-Diacyl-sn-glycerol => Phosphatidate. ATP + 1,2-Diacyl-sn-glycerol <=> ADP + Phosphatidate (R02240, EC 2.7.1.107). Catalysed by diacylglycerol kinase (ATP): Dgk (138124551), 138130061, rdgA (138134453), 138135924, Dgkepsilon (138138882).
- 1-Acylglycerol => 1,2-Diacyl-sn-glycerol. 2,3-Dehydroacyl-CoA + 1-Acylglycerol <=> CoA + 1,2-Diacyl-sn-glycerol (R03756, EC 2.3.1.22). Catalysed by 2-acylglycerol O-acyltransferase 2: 138135313, 138136083; DGAT1/2-independent enzyme synthesizing storage lipids: 138123074.
- D-Glyceraldehyde <=> D-Glycerate. D-Glyceraldehyde + NAD+ + H2O <=> D-Glycerate + NADH + H+ (R01752, EC 1.2.1.3). Catalysed by aldehyde dehydrogenase (NAD+): 138137522, 138138888; aldehyde dehydrogenase family 7 member A1: Aldh7A1 (138136647).
- D-Glycerate => 2-Phospho-D-glycerate. D-Glycerate + ATP <=> 2-Phospho-D-glycerate + ADP (R08572, EC 2.7.1.165). Catalysed by glycerate 2-kinase: 138133427.
- Glycerol <=> D-Glyceraldehyde. Glycerol + NADP+ <=> D-Glyceraldehyde + NADPH + H+ (R01041, EC 1.1.1.2). Catalysed by alcohol dehydrogenase (NADP+): 138122838.

This pathway is Glycerolipid metabolism - Tenebrio molitor (yellow mealworm).
KEGG pathway tmol00561
Class: Metabolism > Lipid metabolism

[Modules complete in this genome]
- Acylglycerol degradation (M00098)
- Triacylglycerol biosynthesis (M00089)
